Phosphatidylserine biosynthesis in Poecilia formosa

Class: Phospholipid metabolism. Proteins placed by automatic annotation (unreviewed entries).

Member: L-serine-phosphatidylethanolamine phosphatidyltransferase (EC 2.7.8.29). Genes: ENSPFOG00000000089.2 (A0A087X2T7), ENSPFOG00000013302.2 (A0A087Y5S5)
  a 1,2-diacyl-sn-glycero-3-phosphoethanolamine + L-serine = a 1,2-diacyl-sn-glycero-3-phospho-L-serine + ethanolamine [RHEA:27606]
Member: L-serine-phosphatidylethanolamine phosphatidyltransferase (EC 2.7.8.29). Genes: ENSPFOG00000013591.1 (A0A087Y6U1)
  a 1,2-diacyl-sn-glycero-3-phosphoethanolamine + L-serine = a 1,2-diacyl-sn-glycero-3-phospho-L-serine + ethanolamine [RHEA:27606]
  1-octadecanoyl-2-(9Z-octadecenoyl)-sn-glycero-3-phosphoethanolamine + L-serine = 1-octadecanoyl-2-(9Z-octadecenoyl)-sn-glycero-3-phospho-L-serine + ethanolamine [RHEA:40795]
  1-(1Z-octadecenyl)-2-(4Z,7Z,10Z,13Z,16Z,19Z-docosahexaenoyl)-sn-glycero-3-phosphoethanolamine + L-serine = 1-(1Z-octadecenyl)-2-(4Z,7Z,10Z,13Z,16Z,19Z-docosahexaenoyl)-sn-glycero-3-phospho-L-serine + ethanolamine [RHEA:41496]
  1-octadecanoyl-2-(5Z,8Z,11Z,14Z)-eicosatetraenoyl-sn-glycero-3-phosphoethanolamine + L-serine = 1-octadecanoyl-2-(5Z,8Z,11Z,14Z)-eicosatetraenoyl-sn-glycero-3-phosphoserine + ethanolamine [RHEA:41500]
  1-hexadecanoyl-2-(9Z-octadecenoyl)-sn-glycero-3-phosphoethanolamine + L-serine = 1-hexadecanoyl-2-(9Z-octadecenoyl)-sn-glycero-3-phospho-L-serine + ethanolamine [RHEA:41484]
  1-octadecanoyl-2-(4Z,7Z,10Z,13Z,16Z,19Z-docosahexaenoyl)-sn-glycero-3-phosphoethanolamine + L-serine = 1-octadecanoyl-2-(4Z,7Z,10Z,13Z,16Z,19Z-docosahexaenoyl)-sn-glycero-3-phosphoserine + ethanolamine [RHEA:41492]
  1-(1Z-octadecenyl)-2-(9Z-octadecenoyl)-sn-glycero-3-phosphoethanolamine + L-serine = 1-(1Z-octadecenyl)-2-(9Z-octadecenoyl)-sn-glycero-3-phospho-L-serine + ethanolamine [RHEA:41600]
  1-hexadecanoyl-2-(4Z,7Z,10Z,13Z,16Z,19Z-docosahexaenoyl)-sn-glycero-3-phosphoethanolamine + L-serine = 1-hexadecanoyl-2-(4Z,7Z,10Z,13Z,16Z,19Z-docosahexaenoyl)-sn-glycero-3-phosphoserine + ethanolamine [RHEA:41488]
  1-(1Z-octadecenyl)-2-(5Z,8Z,11Z,14Z- eicosatetraenoyl)-sn-glycero-3-phosphoethanolamine + L-serine = 1-(1Z-octadecenyl)-2-(5Z,8Z,11Z,14Z-eicosatetraenoyl)-sn-glycero-3-phospho-L-serine + ethanolamine [RHEA:41604]
